Pathway: Taste transduction - Theropithecus gelada (gelada)
KEGG pathway tge04742
Organism: Theropithecus gelada (gelada) (Eukaryotes > Animals > Mammals > Primates)
Projected from a reference pathway through KEGG orthologs, so not all of it need apply to this organism.
Class: Organismal Systems > Sensory system

Interactions and regulation (reference wiring, genes placed by orthology):
* Saccharin sodium anhydrous/Acesulfame potassium (NF)/Cyclamate activates TAS1R2.
* TAS1R2 activates GNAT3/GNB3/GNG13.
* GNAT3/GNB3/GNG13 activates PLCB3 group (PLCB3, PLCB2, PLCB1, PLCB4) and PDE1C/PDE1B/PDE1A.
* PLCB3 group activates D-myo-Inositol 1,4,5-trisphosphate.
* D-myo-Inositol 1,4,5-trisphosphate activates ITPR3.
* Sucrose/D-Fructose/D-Glucose activates TAS1R2.
* D-Phenylalanine/D-Alanine/D-Serine activates TAS1R2.
* ADCY4/ADCY6/ADCY8 activates 3',5'-Cyclic AMP.
* 3',5'-Cyclic AMP activates PRKACG/PRKACA/PRKACB.
* Calcium cation activates TRPM5.
* GMP activates GRM1/GRM4.
* IMP activates GRM1/GRM4.
* L-Glutamate activates GRM1/GRM4.
* Acetylcholine activates CHRM3.
* ATP activates P2RX2, P2RX3, P2RY1 and P2RY4.
* Hydrochloric acid activates PKD2L1.
* Citrate activates PKD2L1.
* (S)-Malate activates PKD2L1.
* 4-Aminobutanoate activates GABBR2/GABBR1 and GABRA3 group (GABRA3, GABRA4, GABRA2, GABRA6, GABRA1, GABRA5).
* Serotonin activates HTR1D group (HTR1D, HTR1F, HTR1E, HTR1B, HTR1A).
* Serotonin activates HTR3A group (HTR3A, HTR3B, HTR3D, HTR3C, 112619175 [HTR3]) by binding.

Genes:
* ENTPD2 (112608415): adenosinetriphosphatase [K01509; EC 3.6.1.-]
* CHRM3 (112611467): muscarinic acetylcholine receptor M3 [K04131]
* HTR1D (112609042): 5-hydroxytryptamine receptor 1 [K04153]
* HTR1F (112619548): 5-hydroxytryptamine receptor 1 [K04153]
* HTR1E (112623340): 5-hydroxytryptamine receptor 1 [K04153]
* HTR1B (112623371): 5-hydroxytryptamine receptor 1 [K04153]
* HTR1A (112626388): 5-hydroxytryptamine receptor 1 [K04153]
* P2RY1 (112619046): P2Y purinoceptor 1 [K04270]
* P2RY4 (112616206): P2Y purinoceptor 4 [K04271]
* CACNA1A (112612428): voltage-dependent P/Q-type calcium channel subunit alpha-1A isoform X1 [K04344]
* PRKACG (112608183): cAMP-dependent protein kinase catalytic subunit gamma [K04345; EC 2.7.11.11]
* PRKACA (112612552): cAMP-dependent protein kinase catalytic subunit alpha isoform X1 [K04345; EC 2.7.11.11]
* PRKACB (112618864): cAMP-dependent protein kinase catalytic subunit beta isoform X1 [K04345; EC 2.7.11.11]
* GNG13 (112614614): guanine nucleotide-binding protein G(I)/G(S)/G(O) subunit gamma-13 [K04547]
* GRM1 (112622646): metabotropic glutamate receptor 1 [K04603]
* GRM4 (112622817): metabotropic glutamate receptor 4 [K04607]
* GABBR2 (112608468): gamma-aminobutyric acid type B receptor subunit 2 [K04615]
* GABBR1 (112622302): gamma-aminobutyric acid type B receptor subunit 1 isoform X1 [K04615]
* TAS1R2 (112611377): taste receptor type 1 member 2 [K04625]
* HTR3A (112606418): 5-hydroxytryptamine receptor 3 [K04819]
* HTR3B (112606783): 5-hydroxytryptamine receptor 3 [K04819]
* 112619175: 5-hydroxytryptamine receptor 3 [K04819]
* HTR3D (112619236): 5-hydroxytryptamine receptor 3 [K04819]
* HTR3C (112619360): 5-hydroxytryptamine receptor 3 [K04819]
* SCNN1A (112635095): amiloride-sensitive sodium channel subunit alpha [K04824]
* SCNN1B (112614392): amiloride-sensitive sodium channel subunit beta [K04825]
* SCNN1G (112614529): amiloride-sensitive sodium channel subunit gamma [K04827]
* ASIC2 (112609293): acid-sensing ion channel 2 [K04828]
* SCN2A (112636315): voltage-gated sodium channel type II alpha [K04834]
* SCN3A (112636071): voltage-gated sodium channel type III alpha [K04836]
* SCN9A (112636500): voltage-gated sodium channel type IX alpha [K04841]
* CACNA1C (112634000): voltage-dependent L-type calcium channel subunit alpha-1C isoform X1 [K04850]
* KCNK5 (112622900): potassium channel subfamily K member 5 [K04916]
* HCN4 (112627776): hyperpolarization activated cyclic nucleotide-gated potassium channel 4 [K04957]
* ITPR3 (112622816): inositol 1,4,5-trisphosphate receptor type 3 [K04960]
* TRPM5 (112605664): transient receptor potential cation channel subfamily M member 5 [K04980]
* PKD2L1 (112631875): polycystin 2L1 [K04990]
* GABRA3 (112615693): gamma-aminobutyric acid receptor subunit alpha-3 [K05175]
* GABRA4 (112624580): gamma-aminobutyric acid receptor subunit alpha-4 isoform X1 [K05175]
* GABRA2 (112624668): gamma-aminobutyric acid receptor subunit alpha-2 isoform X1 [K05175]
* GABRA6 (112626042): gamma-aminobutyric acid receptor subunit alpha-6 isoform X1 [K05175]
* GABRA1 (112626559): gamma-aminobutyric acid receptor subunit alpha-1 [K05175]
* GABRA5 (112627608): gamma-aminobutyric acid receptor subunit alpha-5 [K05175]
* P2RX2 (112634976): P2X purinoceptor 2 [K05216]
* P2RX3 (112606682): P2X purinoceptor 3 [K05217]
* PLCB3 (112607332): 1-phosphatidylinositol 4,5-bisphosphate phosphodiesterase beta-3 isoform X1 [K05858; EC 3.1.4.11]
* PLCB2 (112627584): 1-phosphatidylinositol 4,5-bisphosphate phosphodiesterase beta-2 isoform X1 [K05858; EC 3.1.4.11]
* PLCB1 (112633067): 1-phosphatidylinositol 4,5-bisphosphate phosphodiesterase beta-1 isoform X1 [K05858; EC 3.1.4.11]
* PLCB4 (112633206): 1-phosphatidylinositol 4,5-bisphosphate phosphodiesterase beta-4 isoform X1 [K05858; EC 3.1.4.11]
* GNB3 (112634141): guanine nucleotide-binding protein G(I)/G(S)/G(T) subunit beta-3 isoform X1 [K07825]
* ADCY4 (112629482): adenylate cyclase type 4 [K08044; EC 4.6.1.1]
* ADCY6 (112635149): adenylate cyclase type 6 [K08046; EC 4.6.1.1]
* ADCY8 (112630332): adenylate cyclase type 8 isoform X1 [K08048; EC 4.6.1.1]
* 112616875: taste receptor type 2 [K08474]
* 112617450: taste receptor type 2 [K08474]
* TAS2R38 (112621133): taste receptor type 2 [K08474]
* TAS2R5 (112621183): taste receptor type 2 [K08474]
* TAS2R40 (112621419): taste receptor type 2 [K08474]
* TAS2R3 (112621495): taste receptor type 2 [K08474]
* TAS2R16 (112621515): taste receptor type 2 [K08474]
* TAS2R60 (112621523): taste receptor type 2 [K08474]
* TAS2R39 (112621532): taste receptor type 2 [K08474]
* TAS2R4 (112621551): taste receptor type 2 [K08474]
* 112621728: taste receptor type 2 [K08474]
* TAS2R41 (112621765): taste receptor type 2 [K08474]
* TAS2R1 (112625708): taste receptor type 2 [K08474]
* TAS2R14 (112634561): taste receptor type 2 [K08474]
* 112634615: taste receptor type 2 [K08474]
* 112634728: taste receptor type 2 [K08474]
* 112634785: taste receptor type 2 [K08474]
* 112634816: taste receptor type 2 [K08474]
* 112634817: taste receptor type 2 [K08474]
* 112634818: taste receptor type 2 [K08474]
* 112634883: taste receptor type 2 [K08474]
* 112634909: taste receptor type 2 [K08474]
* 112634987: taste receptor type 2 [K08474]
* TAS2R8 (112635312): taste receptor type 2 [K08474]
* TAS2R7 (112635321): taste receptor type 2 [K08474]
* TAS2R10 (112635322): taste receptor type 2 [K08474]
* 112635340: taste receptor type 2 [K08474]
* TAS2R13 (112635455): taste receptor type 2 [K08474]
* TAS2R9 (112635518): taste receptor type 2 [K08474]
* TAS2R42 (112635559): taste receptor type 2 [K08474]
* PDE1C (112621278): calcium/calmodulin-dependent 3',5'-cyclic nucleotide phosphodiesterase 1C isoform X1 [K13755; EC 3.1.4.17]
* PDE1B (112635120): calcium/calmodulin-dependent 3',5'-cyclic nucleotide phosphodiesterase 1B isoform X1 [K13755; EC 3.1.4.17]
* PDE1A (112635932): calcium/calmodulin-dependent 3',5'-cyclic nucleotide phosphodiesterase 1A isoform X1 [K13755; EC 3.1.4.17]
* GNAT3 (112621017): guanine nucleotide-binding protein G(t) subunit alpha 3 [K19729]
